Organism: Pleomorphomonas diazotrophica. Proteins placed by automatic annotation (unreviewed entries).

Sub-pathway: 1-deoxy-D-xylulose 5-phosphate from D-glyceraldehyde 3-phosphate and pyruvate
Step 1 of 1: 1-deoxy-D-xylulose-5-phosphate synthase (EC 2.2.1.7). Genes: dxs (CXZ10_12130, A0A1I4SCW3)
  D-glyceraldehyde 3-phosphate + pyruvate + H(+) = 1-deoxy-D-xylulose 5-phosphate + CO2 [RHEA:12605]

Pathway: 1-deoxy-D-xylulose 5-phosphate biosynthesis (metabolic intermediate biosynthesis) in Pleomorphomonas diazotrophica.
